Chorismate biosynthesis in Candidatus Pantoea soli

Class: Metabolic intermediate biosynthesis. Proteins placed by automatic annotation (unreviewed entries).

Sub-pathway: chorismate from D-erythrose 4-phosphate and phosphoenolpyruvate
Step 1 of 7: 3-deoxy-7-phosphoheptulonate synthase (EC 2.5.1.54). Genes: D8B20_05475 (A0A518XBD3), D8B20_07650 (A0A518XCG3), D8B20_13265 (A0A518XEZ3)
  D-erythrose 4-phosphate + phosphoenolpyruvate + H2O = 7-phospho-2-dehydro-3-deoxy-D-arabino-heptonate + phosphate [RHEA:14717]
Step 2 of 7: 3-dehydroquinate synthase (EC 4.2.3.4). Genes: aroB (D8B20_16040, A0A518XGH1)
  7-phospho-2-dehydro-3-deoxy-D-arabino-heptonate = 3-dehydroquinate + phosphate [RHEA:21968]
Step 3 of 7: 3-dehydroquinate dehydratase (EC 4.2.1.10). Genes: aroQ (D8B20_15530, A0A518XGC2), aroD (D8B20_19435, A0A518XIR8)
  3-dehydroquinate = 3-dehydroshikimate + H2O [RHEA:21096]
Step 4 of 7: shikimate dehydrogenase (NADP(+)) (EC 1.1.1.25). Genes: aroE (D8B20_15630, A0A518XG73)
  shikimate + NADP(+) = 3-dehydroshikimate + NADPH + H(+) [RHEA:17737]
Step 5 of 7: shikimate kinase (EC 2.7.1.71). Genes: aroL (D8B20_04260, A0A518XAC9), aroK (D8B20_16045, A0A518XGI2)
  shikimate + ATP = 3-phosphoshikimate + ADP + H(+) [RHEA:13121]
Step 6 of 7: 3-phosphoshikimate 1-carboxyvinyltransferase (EC 2.5.1.19). Genes: aroA (D8B20_06240, A0A518XBD0)
  3-phosphoshikimate + phosphoenolpyruvate = 5-O-(1-carboxyvinyl)-3-phosphoshikimate + phosphate [RHEA:21256]
Step 7 of 7: chorismate synthase (EC 4.2.3.5). Genes: aroC (D8B20_11960, A0A518XEQ5)
  5-O-(1-carboxyvinyl)-3-phosphoshikimate = chorismate + phosphate [RHEA:21020]
